One subsystem of SRR22360817_bin.21 (ParkinsonLab/Chicken_microbiome), a genome-scale metabolic model of Candidatus Gallimonas intestinavium: 4 reactions and 2 genes.

1. 1,2-Ethanediol:NAD+ oxidoreductase, EC 1.1.1.77
   NAD + 1,2-Ethanediol ⇌ H+ + NADH + Glycolaldehyde  (cytosol)
   Genes: k141_117387_188_1411 or k141_140262_165_1292
   KEGG R01781; MetaNetX MNXR107167

2. Propane-1,2-diol:NAD+ oxidoreductase, EC 1.1.1.77
   NAD + 1,2-Propanediol ⇌ H+ + NADH + L-Lactaldehyde  (cytosol)
   Genes: k141_117387_188_1411 or k141_140262_165_1292
   KEGG R02257; MetaNetX MNXR107413

3. (S)-Propane-1,2-diol:NAD+ oxidoreductase, EC 1.1.1.77
   NAD + (2S)-propane-1,2-diol ⇌ H+ + NADH + L-Lactaldehyde  (cytosol)
   Genes: k141_117387_188_1411 or k141_140262_165_1292

4. (R)-Propane-1,2-diol:NAD+ oxidoreductase, EC 1.1.1.77
   NAD + (R)-1,2-Propanediol ⇌ H+ + NADH + D-Lactaldehyde  (cytosol)
   Genes: k141_117387_188_1411 or k141_140262_165_1292
   KEGG R03080; MetaNetX MNXR95713

Subsystem: FUCDEGRA-NP